L-proline degradation into L-glutamate in Sphingobacterium alkalisoli

Class: Amino-acid degradation. Proteins placed by automatic annotation (unreviewed entries).

Sub-pathway: L-glutamate from L-proline
Step 2 of 2: L-glutamate gamma-semialdehyde dehydrogenase (EC 1.2.1.88). Genes: pruA (FAZ19_17515, A0A4U0GW87)
  L-glutamate 5-semialdehyde + NAD(+) + H2O = L-glutamate + NADH + 2 H(+) [RHEA:30235]
